# Fatty acid degradation - Thermomonas aquatica
KEGG pathway thes00071
Organism: Thermomonas aquatica (Prokaryotes > Bacteria > other Gammaproteobacteria > Thermomonas)
Genes are placed on KEGG's reference pathway by orthology. The organism may not use every step.
Class: Metabolism > Lipid metabolism

beta-Oxidation (module M00087, complete in this genome):
(1) Palmitoyl-CoA => trans-Hexadec-2-enoyl-CoA. Palmitoyl-CoA + FAD <=> trans-Hexadec-2-enoyl-CoA + FADH2 (R01279, EC 1.3.8.7, 1.3.99.-). Catalysed by acyl-CoA dehydrogenase: FHQ07_13740; acyl-CoA dehydrogenase: FHQ07_11510.
(2) trans-Hexadec-2-enoyl-CoA <=> (S)-3-Hydroxyhexadecanoyl-CoA. (S)-3-Hydroxyhexadecanoyl-CoA <=> trans-Hexadec-2-enoyl-CoA + H2O (R04738, EC 4.2.1.17). Catalysed by 3-hydroxyacyl-CoA dehydrogenase / enoyl-CoA hydratase / 3-hydroxybutyryl-CoA epimerase: FHQ07_03080.
(3) (S)-3-Hydroxyhexadecanoyl-CoA <=> 3-Oxopalmitoyl-CoA. (S)-3-Hydroxyhexadecanoyl-CoA + NAD+ <=> 3-Oxopalmitoyl-CoA + NADH + H+ (R04737, EC 1.1.1.35). Catalysed by 3-hydroxyacyl-CoA dehydrogenase / enoyl-CoA hydratase / 3-hydroxybutyryl-CoA epimerase: FHQ07_03080; 3-hydroxyacyl-CoA dehydrogenase: FHQ07_00645.
(4) 3-Oxopalmitoyl-CoA <=> Tetradecanoyl-CoA + Acetyl-CoA. Tetradecanoyl-CoA + Acetyl-CoA <=> CoA + 3-Oxopalmitoyl-CoA (R03991, EC 2.3.1.16). Catalysed by acetyl-CoA acyltransferase: FHQ07_00640.
(5) Tetradecanoyl-CoA => trans-Tetradec-2-enoyl-CoA. Tetradecanoyl-CoA + FAD <=> trans-Tetradec-2-enoyl-CoA + FADH2 (R03990, EC 1.3.8.7, 1.3.99.-). Catalysed by acyl-CoA dehydrogenase: FHQ07_13740; acyl-CoA dehydrogenase: FHQ07_11510.
(6) trans-Tetradec-2-enoyl-CoA <=> (S)-3-Hydroxytetradecanoyl-CoA. (S)-3-Hydroxytetradecanoyl-CoA <=> trans-Tetradec-2-enoyl-CoA + H2O (R04740, EC 4.2.1.17). Catalysed by 3-hydroxyacyl-CoA dehydrogenase / enoyl-CoA hydratase / 3-hydroxybutyryl-CoA epimerase: FHQ07_03080.
(7) (S)-3-Hydroxytetradecanoyl-CoA <=> 3-Oxotetradecanoyl-CoA. (S)-3-Hydroxytetradecanoyl-CoA + NAD+ <=> 3-Oxotetradecanoyl-CoA + NADH (R04739, EC 1.1.1.35). Catalysed by 3-hydroxyacyl-CoA dehydrogenase / enoyl-CoA hydratase / 3-hydroxybutyryl-CoA epimerase: FHQ07_03080; 3-hydroxyacyl-CoA dehydrogenase: FHQ07_00645.
(8) 3-Oxotetradecanoyl-CoA <=> Lauroyl-CoA + Acetyl-CoA. Lauroyl-CoA + Acetyl-CoA <=> CoA + 3-Oxotetradecanoyl-CoA (R03858, EC 2.3.1.16). Catalysed by acetyl-CoA acyltransferase: FHQ07_00640.
(9) Lauroyl-CoA => 2-trans-Dodecenoyl-CoA. Lauroyl-CoA + FAD <=> 2-trans-Dodecenoyl-CoA + FADH2 (R03857, EC 1.3.8.7, 1.3.99.-). Catalysed by acyl-CoA dehydrogenase: FHQ07_13740; acyl-CoA dehydrogenase: FHQ07_11510.
(10) 2-trans-Dodecenoyl-CoA <=> (S)-3-Hydroxydodecanoyl-CoA. (S)-3-Hydroxydodecanoyl-CoA <=> 2-trans-Dodecenoyl-CoA + H2O (R04170, EC 4.2.1.17). Catalysed by 3-hydroxyacyl-CoA dehydrogenase / enoyl-CoA hydratase / 3-hydroxybutyryl-CoA epimerase: FHQ07_03080.
(11) (S)-3-Hydroxydodecanoyl-CoA <=> 3-Oxododecanoyl-CoA. (S)-3-Hydroxydodecanoyl-CoA + NAD+ <=> 3-Oxododecanoyl-CoA + NADH + H+ (R04741, EC 1.1.1.35). Catalysed by 3-hydroxyacyl-CoA dehydrogenase / enoyl-CoA hydratase / 3-hydroxybutyryl-CoA epimerase: FHQ07_03080; 3-hydroxyacyl-CoA dehydrogenase: FHQ07_00645.
(12) 3-Oxododecanoyl-CoA <=> Decanoyl-CoA + Acetyl-CoA. Decanoyl-CoA + Acetyl-CoA <=> CoA + 3-Oxododecanoyl-CoA (R04742, EC 2.3.1.16). Catalysed by acetyl-CoA acyltransferase: FHQ07_00640.
(13) Decanoyl-CoA => trans-Dec-2-enoyl-CoA. Decanoyl-CoA + FAD <=> trans-Dec-2-enoyl-CoA + FADH2 (R04754, EC 1.3.8.7, 1.3.99.-). Catalysed by acyl-CoA dehydrogenase: FHQ07_13740; acyl-CoA dehydrogenase: FHQ07_11510.
(14) trans-Dec-2-enoyl-CoA <=> (S)-Hydroxydecanoyl-CoA. (S)-Hydroxydecanoyl-CoA <=> trans-Dec-2-enoyl-CoA + H2O (R04744, EC 4.2.1.17). Catalysed by 3-hydroxyacyl-CoA dehydrogenase / enoyl-CoA hydratase / 3-hydroxybutyryl-CoA epimerase: FHQ07_03080.
(15) (S)-Hydroxydecanoyl-CoA <=> 3-Oxodecanoyl-CoA. (S)-Hydroxydecanoyl-CoA + NAD+ <=> 3-Oxodecanoyl-CoA + NADH + H+ (R04743, EC 1.1.1.35). Catalysed by 3-hydroxyacyl-CoA dehydrogenase: FHQ07_00645.
(16) 3-Oxodecanoyl-CoA <=> Octanoyl-CoA + Acetyl-CoA. Octanoyl-CoA + Acetyl-CoA <=> CoA + 3-Oxodecanoyl-CoA (R03778, EC 2.3.1.16). Catalysed by acetyl-CoA acyltransferase: FHQ07_00640.
(17) Octanoyl-CoA => trans-Oct-2-enoyl-CoA. Octanoyl-CoA + FAD <=> trans-Oct-2-enoyl-CoA + FADH2 (R03777, EC 1.3.8.7, 1.3.99.-). Catalysed by acyl-CoA dehydrogenase: FHQ07_13740; acyl-CoA dehydrogenase: FHQ07_11510.
(18) trans-Oct-2-enoyl-CoA <=> (S)-3-Hydroxyoctanoyl-CoA. (S)-3-Hydroxyoctanoyl-CoA <=> trans-Oct-2-enoyl-CoA + H2O (R04746, EC 4.2.1.17). Catalysed by 3-hydroxyacyl-CoA dehydrogenase / enoyl-CoA hydratase / 3-hydroxybutyryl-CoA epimerase: FHQ07_03080.
(19) (S)-3-Hydroxyoctanoyl-CoA <=> 3-Oxooctanoyl-CoA. (S)-3-Hydroxyoctanoyl-CoA + NAD+ <=> 3-Oxooctanoyl-CoA + NADH + H+ (R04745, EC 1.1.1.35). Catalysed by 3-hydroxyacyl-CoA dehydrogenase / enoyl-CoA hydratase / 3-hydroxybutyryl-CoA epimerase: FHQ07_03080; 3-hydroxyacyl-CoA dehydrogenase: FHQ07_00645.
(20) 3-Oxooctanoyl-CoA <=> Hexanoyl-CoA + Acetyl-CoA. Hexanoyl-CoA + Acetyl-CoA <=> CoA + 3-Oxooctanoyl-CoA (R04747, EC 2.3.1.16). Catalysed by acetyl-CoA acyltransferase: FHQ07_00640.
(21) Hexanoyl-CoA => trans-Hex-2-enoyl-CoA. Hexanoyl-CoA + FAD <=> trans-Hex-2-enoyl-CoA + FADH2 (R04751, EC 1.3.8.7, 1.3.99.-). Catalysed by acyl-CoA dehydrogenase: FHQ07_13740; acyl-CoA dehydrogenase: FHQ07_11510.
(22) trans-Hex-2-enoyl-CoA <=> (S)-Hydroxyhexanoyl-CoA. (S)-Hydroxyhexanoyl-CoA <=> trans-Hex-2-enoyl-CoA + H2O (R04749, EC 4.2.1.17). Catalysed by 3-hydroxyacyl-CoA dehydrogenase / enoyl-CoA hydratase / 3-hydroxybutyryl-CoA epimerase: FHQ07_03080.
(23) (S)-Hydroxyhexanoyl-CoA <=> 3-Oxohexanoyl-CoA. (S)-Hydroxyhexanoyl-CoA + NAD+ <=> 3-Oxohexanoyl-CoA + NADH + H+ (R04748, EC 1.1.1.35). Catalysed by 3-hydroxyacyl-CoA dehydrogenase / enoyl-CoA hydratase / 3-hydroxybutyryl-CoA epimerase: FHQ07_03080; 3-hydroxyacyl-CoA dehydrogenase: FHQ07_00645.
(24) 3-Oxohexanoyl-CoA <=> Butanoyl-CoA + Acetyl-CoA. Acetyl-CoA + Butanoyl-CoA <=> CoA + 3-Oxohexanoyl-CoA (R01177, EC 2.3.1.16, 2.3.1.9). Catalysed by acetyl-CoA C-acetyltransferase: FHQ07_02280, FHQ07_08040; acetyl-CoA acyltransferase: FHQ07_00640.
(25) Butanoyl-CoA => Crotonoyl-CoA. Butanoyl-CoA + FAD <=> FADH2 + Crotonoyl-CoA (R01175, EC 1.3.8.7, 1.3.99.-). Catalysed by acyl-CoA dehydrogenase: FHQ07_13740; acyl-CoA dehydrogenase: FHQ07_11510.
(26) Crotonoyl-CoA <=> (S)-3-Hydroxybutanoyl-CoA. (S)-3-Hydroxybutanoyl-CoA <=> Crotonoyl-CoA + H2O (R03026, EC 4.2.1.17). Catalysed by 3-hydroxyacyl-CoA dehydrogenase / enoyl-CoA hydratase / 3-hydroxybutyryl-CoA epimerase: FHQ07_03080.
(27) (S)-3-Hydroxybutanoyl-CoA <=> Acetoacetyl-CoA. (S)-3-Hydroxybutanoyl-CoA + NAD+ <=> Acetoacetyl-CoA + NADH + H+ (R01975, EC 1.1.1.35). Catalysed by 3-hydroxyacyl-CoA dehydrogenase / enoyl-CoA hydratase / 3-hydroxybutyryl-CoA epimerase: FHQ07_03080; 3-hydroxyacyl-CoA dehydrogenase: FHQ07_00645.
(28) Acetoacetyl-CoA <=> Acetyl-CoA. 2 Acetyl-CoA <=> CoA + Acetoacetyl-CoA (R00238, EC 2.3.1.16, 2.3.1.9). Catalysed by acetyl-CoA C-acetyltransferase: FHQ07_02280, FHQ07_08040; acetyl-CoA acyltransferase: FHQ07_00640.

Further reactions:
* Hexadecanoic acid <=> Palmitoyl-CoA. ATP + Hexadecanoic acid + CoA <=> AMP + Palmitoyl-CoA + Diphosphate (R01280, EC 6.2.1.3). Catalysed by long-chain-fatty-acid---CoA ligase: FHQ07_00935.
* (S)-3-Hydroxybutanoyl-CoA <=> (R)-3-Hydroxybutanoyl-CoA (R03276, EC 5.1.2.3). Catalysed by 3-hydroxyacyl-CoA dehydrogenase / enoyl-CoA hydratase / 3-hydroxybutyryl-CoA epimerase: FHQ07_03080.
* Glutaryl-CoA => Crotonoyl-CoA. Glutaryl-CoA + FAD <=> FADH2 + Crotonoyl-CoA + CO2 (R02487, EC 1.3.8.6). Catalysed by glutaryl-CoA dehydrogenase: FHQ07_00025.
* Primary alcohol <=> Aldehyde. Primary alcohol + NAD+ <=> Aldehyde + NADH + H+ (R00623, EC 1.1.1.1). Catalysed by S-(hydroxymethyl)glutathione dehydrogenase / alcohol dehydrogenase: FHQ07_09845.

Compounds on the reference map, across all species:
CoA; Acetyl-CoA; Aldehyde; Butanoyl-CoA; Palmitoyl-CoA; Fatty acid; Primary alcohol; Acyl-carrier protein; Hexadecanoic acid; Acetoacetyl-CoA; Reduced rubredoxin; Oxidized rubredoxin; Glutarate; Hexadecanal; Glutaryl-CoA; Long-chain fatty acid; 1-Hexadecanol; Crotonoyl-CoA; (S)-3-Hydroxybutanoyl-CoA; Alkane; Lauroyl-CoA; Octanoyl-CoA; Tetradecanoyl-CoA; L-Palmitoylcarnitine; 2-trans-Dodecenoyl-CoA; omega-Hydroxy fatty acid; (R)-3-Hydroxybutanoyl-CoA; alpha-Hydroxy fatty acid; (S)-3-Hydroxyhexadecanoyl-CoA; 3-Oxopalmitoyl-CoA; (S)-3-Hydroxytetradecanoyl-CoA; 3-Oxotetradecanoyl-CoA; (S)-3-Hydroxydodecanoyl-CoA; 3-Oxododecanoyl-CoA; (S)-Hydroxydecanoyl-CoA; 3-Oxodecanoyl-CoA; (S)-3-Hydroxyoctanoyl-CoA; 3-Oxooctanoyl-CoA; (S)-Hydroxyhexanoyl-CoA; 3-Oxohexanoyl-CoA; Hexanoyl-CoA; trans-Hex-2-enoyl-CoA; trans-Hexadec-2-enoyl-CoA; trans-Tetradec-2-enoyl-CoA; Decanoyl-CoA; trans-Dec-2-enoyl-CoA; trans-Oct-2-enoyl-CoA; trans,cis-Lauro-2,6-dienoyl-CoA; cis,cis-3,6-Dodecadienoyl-CoA; Long-chain acyl-[acyl-carrier protein]

Modules complete in this genome:
* beta-Oxidation, acyl-CoA synthesis (M00086)
* beta-Oxidation (M00087)

Related pathways:
* Citrate cycle (TCA cycle); Fatty acid biosynthesis; Glycerolipid metabolism; Glyoxylate and dicarboxylate metabolism; Butanoate metabolism
